Pathway: Lipoic acid metabolism - Heterocephalus glaber (naked mole-rat)
KEGG pathway hgl00785
Organism: Heterocephalus glaber (naked mole-rat) (Eukaryotes > Animals > Mammals > Rodents)
Projected from a reference pathway through KEGG orthologs, so not all of it need apply to this organism.
Class: Metabolism > Metabolism of cofactors and vitamins

Pyruvate oxidation, pyruvate => acetyl-CoA (module M00307, complete in this genome):
1. Pyruvate + Thiamin diphosphate => 2-(alpha-Hydroxyethyl)thiamine diphosphate. Pyruvate + Thiamin diphosphate <=> 2-(alpha-Hydroxyethyl)thiamine diphosphate + CO2 (R00014, EC 1.2.4.1). Catalysed by pyruvate dehydrogenase E1 component subunit alpha: Pdha2 (101710793), Pdha1 (101716937); pyruvate dehydrogenase E1 component subunit beta: Pdhb (101714134).
2. 2-(alpha-Hydroxyethyl)thiamine diphosphate + Enzyme N6-(lipoyl)lysine <=> [Dihydrolipoyllysine-residue acetyltransferase] S-acetyldihydrolipoyllysine + Thiamin diphosphate (R03270, EC 1.2.4.1). Catalysed by pyruvate dehydrogenase E1 component subunit alpha: Pdha2, Pdha1; pyruvate dehydrogenase E1 component subunit beta: Pdhb.
3. [Dihydrolipoyllysine-residue acetyltransferase] S-acetyldihydrolipoyllysine => Acetyl-CoA + Enzyme N6-(dihydrolipoyl)lysine. Acetyl-CoA + Enzyme N6-(dihydrolipoyl)lysine <=> CoA + [Dihydrolipoyllysine-residue acetyltransferase] S-acetyldihydrolipoyllysine (R02569, EC 2.3.1.12). Catalysed by pyruvate dehydrogenase E2 component (dihydrolipoyllysine-residue acetyltransferase): Dlat (101698667).
Alternative to steps 1-3: Pyruvate => Acetyl-CoA. Pyruvate + CoA + NAD+ <=> Acetyl-CoA + CO2 + NADH + H+ (R00209, EC 1.2.1.104). Catalysed by pyruvate dehydrogenase E1 component subunit alpha: Pdha2, Pdha1; pyruvate dehydrogenase E1 component subunit beta: Pdhb; dihydrolipoyl dehydrogenase: Dld (101699518); pyruvate dehydrogenase E2 component (dihydrolipoyllysine-residue acetyltransferase): Dlat.
4. Enzyme N6-(dihydrolipoyl)lysine <=> Enzyme N6-(lipoyl)lysine. Enzyme N6-(dihydrolipoyl)lysine + NAD+ <=> Enzyme N6-(lipoyl)lysine + NADH + H+ (R07618, EC 1.8.1.4). Catalysed by dihydrolipoyl dehydrogenase: Dld.

Glycine cleavage system (module M00621, complete in this genome):
1. Glycine + Lipoylprotein <=> [Protein]-S8-aminomethyldihydrolipoyllysine + CO2 (R03425, EC 1.4.4.2). Catalysed by glycine cleavage system P protein (glycine dehydrogenase): Gldc (101725465).
2. [Protein]-S8-aminomethyldihydrolipoyllysine + Tetrahydrofolate <=> Dihydrolipoylprotein + 5,10-Methylenetetrahydrofolate + Ammonia (R04125, EC 2.1.2.10). Catalysed by glycine cleavage system T protein (aminomethyltransferase): Amt (101711434).
3. Dihydrolipoylprotein <=> Lipoylprotein. Dihydrolipoylprotein + NAD+ <=> Lipoylprotein + NADH + H+ (R03815, EC 1.8.1.4). Catalysed by dihydrolipoyl dehydrogenase: Dld.
4. From the substrate of step 2: Glycine + Tetrahydrofolate => Ammonia + 5,10-Methylenetetrahydrofolate. Glycine + Tetrahydrofolate + NAD+ <=> 5,10-Methylenetetrahydrofolate + Ammonia + CO2 + NADH + H+ (R01221, EC 1.4.1.27). Catalysed by glycine cleavage system P protein (glycine dehydrogenase): Gldc; dihydrolipoyl dehydrogenase: Dld; glycine cleavage system T protein (aminomethyltransferase): Amt; glycine cleavage system H protein: Gcsh (101724619), 101720613, 106009802, 101707719, 101715931, 101711073.

Lipoic acid biosynthesis, animals and bacteria, octanoyl-ACP => dihydrolipoyl-H => dihydrolipoyl-E2 (module M00883, complete in this genome):
1. Octanoyl-[acp] => [Glycine cleavage system H]-N6-octanoyl-L-lysine. Octanoyl-[acp] + Glycine cleavage system H <=> [Glycine cleavage system H]-N6-octanoyl-L-lysine + Acyl-carrier protein (R12428, EC 2.3.1.181). Catalysed by lipoyl(octanoyl) transferase 2: Lipt2 (101709456).
2. [Glycine cleavage system H]-N6-octanoyl-L-lysine => Dihydrolipoylprotein. [Glycine cleavage system H]-N6-octanoyl-L-lysine + [Fe-S] cluster scaffold protein carrying a [4Fe-4S]2+ cluster + 2 S-Adenosyl-L-methionine + 2 Reduced [2Fe-2S] ferredoxin + 8 H+ <=> Dihydrolipoylprotein + [Fe-S] cluster scaffold protein + 2 Hydrogen sulfide + 4 Fe2+ + 2 L-Methionine + 2 5'-Deoxyadenosine + 2 Oxidized [2Fe-2S] ferredoxin (R12424, EC 2.8.1.8). Catalysed by lipoyl synthase: Lias (101696506).
3. Dihydrolipoylprotein => Enzyme N6-(dihydrolipoyl)lysine. Dihydrolipoylprotein + Lipoyl-carrier protein E2 <=> Glycine cleavage system H + Enzyme N6-(dihydrolipoyl)lysine (R12432, EC 2.3.1.204). Catalysed by lipoyltransferase 1: Lipt1 (101696353).

Lipoic acid biosynthesis, plants and bacteria, octanoyl-ACP => dihydrolipoyl-E2/H (module M00881, partly present):
1. Octanoyl-[acp] => [Lipoyl-carrier protein E2]-N6-octanoyl-L-lysine. Octanoyl-[acp] + Lipoyl-carrier protein E2 <=> [Lipoyl-carrier protein E2]-N6-octanoyl-L-lysine + Acyl-carrier protein (R12427, EC 2.3.1.181). Catalysed by lipoyltransferase 1: Lipt1.
2. [Lipoyl-carrier protein E2]-N6-octanoyl-L-lysine => Enzyme N6-(dihydrolipoyl)lysine. [Lipoyl-carrier protein E2]-N6-octanoyl-L-lysine + [Fe-S] cluster scaffold protein carrying a [4Fe-4S]2+ cluster + 2 S-Adenosyl-L-methionine + 2 Reduced [2Fe-2S] ferredoxin + 8 H+ <=> Enzyme N6-(dihydrolipoyl)lysine + [Fe-S] cluster scaffold protein + 2 Hydrogen sulfide + 4 Fe2+ + 2 L-Methionine + 2 5'-Deoxyadenosine + 2 Oxidized [2Fe-2S] ferredoxin (R12423, EC 2.8.1.8). Catalysed by lipoyl synthase: Lias.
3. From the substrate of step 1: Octanoyl-[acp] => [Glycine cleavage system H]-N6-octanoyl-L-lysine. Reaction R12428 (Lipt2), as in step 1 of module M00883.
4. [Glycine cleavage system H]-N6-octanoyl-L-lysine => Dihydrolipoylprotein. Reaction R12424 (Lias), as in step 2 of module M00883.

Further reactions:
Links Enzyme N6-(dihydrolipoyl)lysine + 2-Methylpropanoyl-CoA and [Dihydrolipoyllysine-residue (2-methylpropanoyl)transferase] S-(2-methylpropanoyl)dihydrolipoyllysine. 2-Methylpropanoyl-CoA + Enzyme N6-(dihydrolipoyl)lysine <=> CoA + [Dihydrolipoyllysine-residue (2-methylpropanoyl)transferase] S-(2-methylpropanoyl)dihydrolipoyllysine (R02662, EC 2.3.1.168). Catalysed by 2-oxoisovalerate dehydrogenase E2 component (dihydrolipoyl transacylase): Dbt (101722423).
Links Enzyme N6-(dihydrolipoyl)lysine + (S)-2-Methylbutanoyl-CoA and [Dihydrolipoyllysine-residue (2-methylpropanoyl)transferase] S-(2-methylbutanoyl)dihydrolipoyllysine. (S)-2-Methylbutanoyl-CoA + Enzyme N6-(dihydrolipoyl)lysine <=> CoA + [Dihydrolipoyllysine-residue (2-methylpropanoyl)transferase] S-(2-methylbutanoyl)dihydrolipoyllysine (R03174, EC 2.3.1.168). Catalysed by 2-oxoisovalerate dehydrogenase E2 component (dihydrolipoyl transacylase): Dbt.
Links Enzyme N6-(dihydrolipoyl)lysine + 3-Methylbutanoyl-CoA and [Dihydrolipoyllysine-residue (2-methylpropanoyl)transferase] S-(3-methylbutanoyl)dihydrolipoyllysine. 3-Methylbutanoyl-CoA + Enzyme N6-(dihydrolipoyl)lysine <=> CoA + [Dihydrolipoyllysine-residue (2-methylpropanoyl)transferase] S-(3-methylbutanoyl)dihydrolipoyllysine (R04097, EC 2.3.1.168). Catalysed by 2-oxoisovalerate dehydrogenase E2 component (dihydrolipoyl transacylase): Dbt.
2-Oxoglutarate + Thiamin diphosphate => 3-Carboxy-1-hydroxypropyl-ThPP. 2-Oxoglutarate + Thiamin diphosphate <=> 3-Carboxy-1-hydroxypropyl-ThPP + CO2 (R00621, EC 1.2.4.2). Catalysed by 2-oxoglutarate dehydrogenase E1 component: Ogdh (101716205), Ogdhl (101709409).
3-Carboxy-1-hydroxypropyl-ThPP + Enzyme N6-(lipoyl)lysine <=> [Dihydrolipoyllysine-residue succinyltransferase] S-succinyldihydrolipoyllysine + Thiamin diphosphate (R03316, EC 1.2.4.2). Catalysed by 2-oxoglutarate dehydrogenase E1 component: Ogdh, Ogdhl.
Links Thiamin diphosphate + 3-Methyl-2-oxobutanoic acid and 2-Methyl-1-hydroxypropyl-ThPP. 3-Methyl-2-oxobutanoic acid + Thiamin diphosphate <=> 2-Methyl-1-hydroxypropyl-ThPP + CO2 (R07599, EC 1.2.4.4). Catalysed by 2-oxoisovalerate dehydrogenase E1 component subunit alpha: Bckdha (101705928); 2-oxoisovalerate dehydrogenase E1 component subunit beta: Bckdhb (101725476).
Links 2-Methyl-1-hydroxypropyl-ThPP + Enzyme N6-(lipoyl)lysine and Thiamin diphosphate + [Dihydrolipoyllysine-residue (2-methylpropanoyl)transferase] S-(2-methylpropanoyl)dihydrolipoyllysine. 2-Methyl-1-hydroxypropyl-ThPP + Enzyme N6-(lipoyl)lysine <=> [Dihydrolipoyllysine-residue (2-methylpropanoyl)transferase] S-(2-methylpropanoyl)dihydrolipoyllysine + Thiamin diphosphate (R07600, EC 1.2.4.4). Catalysed by 2-oxoisovalerate dehydrogenase E1 component subunit alpha: Bckdha; 2-oxoisovalerate dehydrogenase E1 component subunit beta: Bckdhb.
Links Thiamin diphosphate + 4-Methyl-2-oxopentanoate and 3-Methyl-1-hydroxybutyl-ThPP. 4-Methyl-2-oxopentanoate + Thiamin diphosphate <=> 3-Methyl-1-hydroxybutyl-ThPP + CO2 (R07601, EC 1.2.4.4). Catalysed by 2-oxoisovalerate dehydrogenase E1 component subunit alpha: Bckdha; 2-oxoisovalerate dehydrogenase E1 component subunit beta: Bckdhb.
Links 3-Methyl-1-hydroxybutyl-ThPP + Enzyme N6-(lipoyl)lysine and Thiamin diphosphate + [Dihydrolipoyllysine-residue (2-methylpropanoyl)transferase] S-(3-methylbutanoyl)dihydrolipoyllysine. 3-Methyl-1-hydroxybutyl-ThPP + Enzyme N6-(lipoyl)lysine <=> [Dihydrolipoyllysine-residue (2-methylpropanoyl)transferase] S-(3-methylbutanoyl)dihydrolipoyllysine + Thiamin diphosphate (R07602, EC 1.2.4.4). Catalysed by 2-oxoisovalerate dehydrogenase E1 component subunit alpha: Bckdha; 2-oxoisovalerate dehydrogenase E1 component subunit beta: Bckdhb.
Links Thiamin diphosphate + (S)-3-Methyl-2-oxopentanoic acid and 2-Methyl-1-hydroxybutyl-ThPP. (S)-3-Methyl-2-oxopentanoic acid + Thiamin diphosphate <=> 2-Methyl-1-hydroxybutyl-ThPP + CO2 (R07603, EC 1.2.4.4). Catalysed by 2-oxoisovalerate dehydrogenase E1 component subunit alpha: Bckdha; 2-oxoisovalerate dehydrogenase E1 component subunit beta: Bckdhb.
Links 2-Methyl-1-hydroxybutyl-ThPP + Enzyme N6-(lipoyl)lysine and Thiamin diphosphate + [Dihydrolipoyllysine-residue (2-methylpropanoyl)transferase] S-(2-methylbutanoyl)dihydrolipoyllysine. 2-Methyl-1-hydroxybutyl-ThPP + Enzyme N6-(lipoyl)lysine <=> [Dihydrolipoyllysine-residue (2-methylpropanoyl)transferase] S-(2-methylbutanoyl)dihydrolipoyllysine + Thiamin diphosphate (R07604, EC 1.2.4.4). Catalysed by 2-oxoisovalerate dehydrogenase E1 component subunit alpha: Bckdha; 2-oxoisovalerate dehydrogenase E1 component subunit beta: Bckdhb.
Thiamin diphosphate + 2-Oxoadipate => 4-Carboxy-1-hydroxybutyryl-ThPP. 2-Oxoadipate + Thiamin diphosphate <=> 4-Carboxy-1-hydroxybutyryl-ThPP + CO2 (R13166, EC 1.2.4.-). Catalysed by 2-oxoadipate dehydrogenase E1 component: Dhtkd1 (101721202).
4-Carboxy-1-hydroxybutyryl-ThPP + Enzyme N6-(lipoyl)lysine <=> [Dihydrolipoyllysine-residue succinyltransferase] S-glutaryldihydrolipoyllysine + Thiamin diphosphate (R13167, EC 1.2.4.-). Catalysed by 2-oxoadipate dehydrogenase E1 component: Dhtkd1.
[Dihydrolipoyllysine-residue succinyltransferase] S-glutaryldihydrolipoyllysine => Enzyme N6-(dihydrolipoyl)lysine + Glutaryl-CoA. Glutaryl-CoA + Enzyme N6-(dihydrolipoyl)lysine <=> CoA + [Dihydrolipoyllysine-residue succinyltransferase] S-glutaryldihydrolipoyllysine (R02571, EC 2.3.1.61). Catalysed by 2-oxoglutarate dehydrogenase E2 component (dihydrolipoamide succinyltransferase): Dlst (101696795).
[Dihydrolipoyllysine-residue succinyltransferase] S-succinyldihydrolipoyllysine => Succinyl-CoA + Enzyme N6-(dihydrolipoyl)lysine. Succinyl-CoA + Enzyme N6-(dihydrolipoyl)lysine <=> CoA + [Dihydrolipoyllysine-residue succinyltransferase] S-succinyldihydrolipoyllysine (R02570, EC 2.3.1.61). Catalysed by 2-oxoglutarate dehydrogenase E2 component (dihydrolipoamide succinyltransferase): Dlst.
(R)-Lipoate => Lipoyl-AMP. ATP + (R)-Lipoate <=> Diphosphate + Lipoyl-AMP (R07770, EC 6.3.1.20). Catalysed by medium-chain acyl-CoA ligase / lipoate-activating enzyme: Acsm1 (101712893).
Lipoyl-AMP => Enzyme N6-(lipoyl)lysine. Lipoyl-AMP + Lipoyl-carrier protein E2 <=> Enzyme N6-(lipoyl)lysine + AMP (R12450). Catalysed by lipoyltransferase 1: Lipt1.

Compounds on the reference map, across all species:
CO2; Ammonia; Pyruvate; Acetyl-CoA; 2-Oxoglutarate; Glycine; Thiamin diphosphate; Succinyl-CoA; Tetrahydrofolate; 3-Methyl-2-oxobutanoic acid; 5,10-Methylenetetrahydrofolate; 4-Methyl-2-oxopentanoate; 2-Oxoadipate; Glutaryl-CoA; 2-Methylpropanoyl-CoA; (S)-3-Methyl-2-oxopentanoic acid; [Protein]-S8-aminomethyldihydrolipoyllysine; Octanoyl-CoA; Lipoylprotein; Dihydrolipoate; 3-Methylbutanoyl-CoA; Dihydrolipoylprotein; 2-(alpha-Hydroxyethyl)thiamine diphosphate; 3-Carboxy-1-hydroxypropyl-ThPP; Octanoyl-[acp]; [Dihydrolipoyllysine-residue succinyltransferase] S-glutaryldihydrolipoyllysine; Octanoic acid; Enzyme N6-(lipoyl)lysine; Enzyme N6-(dihydrolipoyl)lysine; 3-Methyl-1-hydroxybutyl-ThPP; [Dihydrolipoyllysine-residue (2-methylpropanoyl)transferase] S-(3-methylbutanoyl)dihydrolipoyllysine; 2-Methyl-1-hydroxypropyl-ThPP; [Dihydrolipoyllysine-residue (2-methylpropanoyl)transferase] S-(2-methylpropanoyl)dihydrolipoyllysine; 2-Methyl-1-hydroxybutyl-ThPP; [Dihydrolipoyllysine-residue (2-methylpropanoyl)transferase] S-(2-methylbutanoyl)dihydrolipoyllysine; (S)-2-Methylbutanoyl-CoA; Lipoyl-AMP; (R)-Lipoate; [Dihydrolipoyllysine-residue succinyltransferase] S-succinyldihydrolipoyllysine; [Dihydrolipoyllysine-residue acetyltransferase] S-acetyldihydrolipoyllysine; [Glycine cleavage system H]-N6-octanoyl-L-lysine; [Lipoyl-carrier protein E2]-N6-octanoyl-L-lysine; Dihydrolipoyl-AMP; 4-Carboxy-1-hydroxybutyryl-ThPP

Modules complete in this genome:
Glycine cleavage system (M00621)
Pyruvate oxidation, pyruvate => acetyl-CoA (M00307)
Lipoic acid biosynthesis, eukaryotes, octanoyl-ACP => dihydrolipoyl-H (M00882)
Lipoic acid biosynthesis, animals and bacteria, octanoyl-ACP => dihydrolipoyl-H => dihydrolipoyl-E2 (M00883)

Related pathways:
Citrate cycle (TCA cycle); Fatty acid biosynthesis; Glycine, serine and threonine metabolism; Valine, leucine and isoleucine degradation; Lysine degradation; Pyruvate metabolism
